Heparan sulfate biosynthesis in Eptatretus burgeri

Class: Glycan metabolism. Proteins placed by automatic annotation (unreviewed entries).

Member: protein xylosyltransferase (EC 2.4.2.26). Genes: ENSEBUG00000005271.1 (A0A8C4Q0H6), ENSEBUG00000009757.1 (A0A8C4QHB3)
  L-seryl-[protein] + UDP-alpha-D-xylose = 3-O-(beta-D-xylosyl)-L-seryl-[protein] + UDP + H(+) [RHEA:50192]
Other members. Genes: ENSEBUG00000011464.1 (A0A8C4WXN3)
